Histidine biosynthesis in Aminobacter aminovorans KCTC 2477

Genome GCF_001605015.1 (Alphaproteobacteria); 9 of 11 orthologous groups present.

- PrsA, Phosphoribosylpyrophosphate synthetase (COG0462; EC 2.7.6.1): AA2016_RS12070 (WP_067959419.1, 311 aa)
  D-ribose 5-phosphate + ATP = 5-phospho-alpha-D-ribose 1-diphosphate + AMP + H(+)
- HisG, ATP phosphoribosyltransferase (COG0040; EC 2.4.2.17): AA2016_RS25660 (WP_067965133.1, 233 aa)
  1-(5-phospho-beta-D-ribosyl)-ATP + diphosphate = 5-phospho-alpha-D-ribose 1-diphosphate + ATP
- HisI2, Phosphoribosyl-ATP pyrophosphohydrolase (COG0140; EC 3.6.1.31): AA2016_RS03890 (WP_067965889.1, 108 aa)
  1-(5-phospho-beta-D-ribosyl)-ATP + H2O = 1-(5-phospho-beta-D-ribosyl)-5'-AMP + diphosphate + H(+)
- HisI1, Phosphoribosyl-AMP cyclohydrolase (COG0139; EC 3.5.4.19): AA2016_RS16895 (WP_067961714.1, 151 aa)
  1-(5-phospho-beta-D-ribosyl)-5'-AMP + H2O = 1-(5-phospho-beta-D-ribosyl)-5-[(5-phospho-beta-D-ribosylamino)methylideneamino]imidazole-4-carboxamide
- HisA, Phosphoribosylformimino-5-aminoimidazole carboxamide ribonucleotide (ProFAR) isomerase (COG0106; EC 5.3.1.16): AA2016_RS03900 (WP_067955763.1, 254 aa)
  1-(5-phospho-beta-D-ribosyl)-5-[(5-phospho-beta-D-ribosylamino)methylideneamino]imidazole-4-carboxamide = 5-[(5-phospho-1-deoxy-D-ribulos-1-ylimino)methylamino]-1-(5-phospho-beta-D-ribosyl)imidazole-4-carboxamide
- HisF, Imidazole glycerol-phosphate, synthase subunit (COG0107; EC 4.3.2.10): AA2016_RS03895 (WP_067955762.1, 261 aa)
  5-[(5-phospho-1-deoxy-D-ribulos-1-ylimino)methylamino]-1-(5-phospho-beta-D-ribosyl)imidazole-4-carboxamide + L-glutamine = D-erythro-1-(imidazol-4-yl)glycerol 3-phosphate + 5-amino-1-(5-phospho-beta-D-ribosyl)imidazole-4-carboxamide + L-glutamate + H(+)
- HisH, Imidazole glycerol-phosphate synthase, glutamine amidotransferase subunit (COG0118; EC 4.3.2.10): AA2016_RS03910 (WP_067955767.1, 216 aa)
  5-[(5-phospho-1-deoxy-D-ribulos-1-ylimino)methylamino]-1-(5-phospho-beta-D-ribosyl)imidazole-4-carboxamide + L-glutamine = D-erythro-1-(imidazol-4-yl)glycerol 3-phosphate + 5-amino-1-(5-phospho-beta-D-ribosyl)imidazole-4-carboxamide + L-glutamate + H(+)
- HisB2, Imidazole glycerol-phosphate dehydratase (COG0131; EC 4.2.1.19): AA2016_RS03920 (WP_067955771.1, 199 aa)
  D-erythro-1-(imidazol-4-yl)glycerol 3-phosphate = 3-(imidazol-4-yl)-2-oxopropyl phosphate + H2O
- HisD, Histidinol dehydrogenase (COG0141; EC 1.1.1.23): AA2016_RS26155 (WP_067965310.1, 430 aa), AA2016_RS31260 (WP_067969274.1, 435 aa)
  L-histidinol + 2 NAD(+) + H2O = L-histidine + 2 NADH + 3 H(+)
Not found in this genome: HisB1/GmhB (COG0241), HIS2 (COG1387)
